A KEGG organism pathway
Organism: Otolemur garnettii (small-eared galago) (Eukaryotes > Animals > Mammals > Primates)
Projected from a reference pathway through KEGG orthologs, so not all of it need apply to this organism.

Interactions and regulation (reference wiring, genes placed by orthology)
Key: -> activation, -| inhibition, => induced expression, =| repressed expression, --- binding, -+- dissociation, ..> indirect effect, -/- lost interaction, ... state change.
FJX1 -| DCHS1/DCHS2
DCHS1/DCHS2 --- FAT4
CSNK1E -> FAT4 (phosphorylation)
LIX1L -> FAT4
LLGL2/LLGL1 -| PRKCI
PRKCI -> RASSF4/RASSF2 (indirect effect)
RASSF4/RASSF2 -| STK3
STK3 -> LATS1/LATS2; MOB1B/MOB1A (phosphorylation)
LATS1/LATS2 -| YAP1/100950695 [YAP1] (phosphorylation)
ACTG1/ACTB/100966429 [ACTB_G1] -| LATS1/LATS2 (indirect effect)
RERE --- FAT4
FJX1 -> FAT4
TP63 -> STK3
MAPK9/MAPK10/MAPK8 -| LATS1/LATS2 (indirect effect)
NF2 --- WWC1
NF2 -> SAV1
WWC1 -> SAV1
the complex of YAP1/100950695 [YAP1] + TEAD3 group (TEAD3, TEAD2, TEAD4, TEAD1) => CCNE1/CCNE2; MYC; WWC1; FJX1; CRB2/CRB1; WNT1
CRB2/CRB1 --- CRB2/CRB1
WTIP/LIMD1/AJUBA -| SAV1; LATS1/LATS2
LLGL2/LLGL1 -| YAP1/100950695 [YAP1] (indirect effect)
the complex of TSHZ1/TSHZ3/TSHZ2 + YAP1/100950695 [YAP1] => MYC

Genes
WNT1 (100943890): proto-oncogene Wnt-1 [K03209]
PPP2R1A (100957401): serine/threonine-protein phosphatase 2A 65 kDa regulatory subunit A alpha isoform [K03456]
PPP2R1B (100959676): serine/threonine-protein phosphatase 2A 65 kDa regulatory subunit A beta isoform isoform X1 [K03456]
PARD3 (100949549): partitioning defective 3 homolog isoform X2 [K04237]
PPP2R2D (100943029): serine/threonine-protein phosphatase 2A 55 kDa regulatory subunit B delta isoform isoform X1 [K04354]
PPP2R2C (100956649): protein phosphatase 2, regulatory subunit B, gamma isoform X1 [K04354]
PPP2R2B (100958858): serine/threonine-protein phosphatase 2A 55 kDa regulatory subunit B beta isoform isoform X1 [K04354]
PPP2R2A (100963434): serine/threonine-protein phosphatase 2A 55 kDa regulatory subunit B alpha isoform isoform X1 [K04354]
MYC (100952981): myc proto-oncogene protein [K04377]
PPP2CA (100947082): serine/threonine-protein phosphatase 2A catalytic subunit alpha isoform [K04382; EC 3.1.3.16]
PPP2CB (100949483): serine/threonine-protein phosphatase 2A catalytic subunit beta isoform [K04382; EC 3.1.3.16]
STK3 (100964932): serine/threonine-protein kinase 3 [K04412]
MAPK9 (100957169): mitogen-activated protein kinase 9 isoform X1 [K04440; EC 2.7.11.24]
MAPK10 (100960275): mitogen-activated protein kinase 10 isoform X1 [K04440; EC 2.7.11.24]
MAPK8 (100967053): mitogen-activated protein kinase 8 isoform X1 [K04440; EC 2.7.11.24]
SMAD1 (100951870): mothers against decapentaplegic homolog 1 [K04676]
RERE (100950619): arginine-glutamic acid dipeptide repeats protein [K05628]
ACTG1 (100953854): actin, cytoplasmic 2 [K05692]
ACTB (100960800): actin, cytoplasmic 1 [K05692]
100966429: actin, cytoplasmic 1-like [K05692]
PRKCI (100954111): protein kinase C iota type [K06069; EC 2.7.11.13]
PALS1 (100966816): MAGUK p55 subfamily member 5 isoform X1 [K06091]
PARD6A (100945514): partitioning defective protein 6 [K06093]
PARD6G (100946194): partitioning defective protein 6 [K06093]
PARD6B (100953662): partitioning defective protein 6 [K06093]
LLGL2 (100947228): lethal(2) giant larvae protein homolog 2 [K06094]
LLGL1 (100958818): lethal(2) giant larvae protein homolog 1 [K06094]
MPDZ (100940670): multiple PDZ domain protein [K06095]
CCNE1 (100958215): G1/S-specific cyclin-E1 [K06626]
CCNE2 (100959381): G1/S-specific cyclin-E2 [K06626]
YWHAE (100959168): 14-3-3 protein epsilon [K06630]
MOB1B (100943401): MOB kinase activator 1 [K06685]
MOB1A (100944738): MOB kinase activator 1 [K06685]
LATS1 (100955018): serine\/threonine-protein kinase LATS1 isoform X1 [K08791; EC 2.7.11.1]
LATS2 (100960498): serine\/threonine-protein kinase LATS2 [K08791; EC 2.7.11.1]
CSNK1E (100948365): casein kinase I isoform X3 [K08960; EC 2.7.11.1]
TSHZ1 (100948510): teashirt [K09236]
TSHZ3 (100951287): teashirt [K09236]
TSHZ2 (100956892): teashirt [K09236]
TEAD3 (100944190): transcriptional enhancer factor [K09448]
TEAD2 (100952796): transcriptional enhancer factor [K09448]
TEAD4 (100958413): transcriptional enhancer factor [K09448]
TEAD1 (100965871): transcriptional enhancer factor [K09448]
RASSF4 (100947492): Ras association domain-containing protein 2/4 [K09851]
RASSF2 (100958373): Ras association domain-containing protein 2/4 [K09851]
TP63 (100953564): tumor protein p63 [K10149]
DLG1 (100941673): disks large protein 1 [K12076]
SCRIB (100943414): protein scribble [K16175]
100945575: LOW QUALITY PROTEIN: 14-3-3 protein beta/alpha-like [K16197]
YWHAQ (100948188): 14-3-3 protein theta [K16197]
100953470: 14-3-3 protein zeta/delta [K16197]
YWHAZ (100953720): 14-3-3 protein zeta/delta [K16197]
YWHAB (100958798): 14-3-3 protein beta/alpha [K16197]
DCHS1 (100949173): protocadherin-16/23 [K16507]
DCHS2 (100953454): protocadherin-16/23 [K16507]
FAT4 (100944222): protocadherin Fat 4 [K16669]
LIX1L (100955563): LIX1-like protein [K16673]
FJX1 (100944551): four-jointed box protein 1 [K16674]
ZDHHC14 (100942834): probable palmitoyltransferase ZDHHC14 [K16675; EC 2.3.1.225]
ZDHHC18 (100964725): palmitoyltransferase ZDHHC18 [K16675; EC 2.3.1.225]
LPP (100955244): lipoma-prefererred partner [K16676]
CRB2 (100942157): protein crumbs [K16681]
CRB1 (100946002): protein crumbs [K16681]
WTIP (100943358): LIM domain-containing protein [K16682]
LIMD1 (100949802): LIM domain-containing protein [K16682]
AJUBA (100959616): LIM domain-containing protein [K16682]
NF2 (100949237): merlin isoform X2 [K16684]
WWC1 (100953394): protein KIBRA [K16685]
SAV1 (100940724): scaffold protein salvador [K16686]
YAP1 (100948954): transcriptional coactivator YAP1 [K16687]
100950695: transcriptional coactivator YAP1 [K16687]
DLG5 (100966531): discs large protein 5 [K24050]

The pathway described above: Hippo signaling pathway - fly - Otolemur garnettii (small-eared galago)
KEGG pathway oga04391
Class: Environmental Information Processing > Signal transduction
